Organism: Bacteroides luti. Proteins placed by automatic annotation (unreviewed entries).

Sub-pathway: D-xylulose 5-phosphate from L-arabinose (bacterial route)
Step 1 of 3: L-arabinose isomerase (EC 5.3.1.4). Genes: araA (SAMN05444405_110110, A0A1M5CQL7)
  beta-L-arabinopyranose = L-ribulose [RHEA:14821]
Step 2 of 3: ribulokinase (EC 2.7.1.16). Genes: araB (SAMN05444405_110109, A0A1M5CPJ5)
  L-ribulose + ATP = L-ribulose 5-phosphate + ADP + H(+) [RHEA:22072]
  D-ribulose + ATP = D-ribulose 5-phosphate + ADP + H(+) [RHEA:17601]

Pathway: L-arabinose degradation via L-ribulose (carbohydrate degradation) in Bacteroides luti.
